Polypeptide chain elongation in Seonamhaeicola aphaedonensis

Class: Protein biosynthesis. Proteins placed by automatic annotation (unreviewed entries).

Other members. Genes: efp (DFQ02_102273, A0A3D9HJ11)
